Organism: Otariodibacter oris. Proteins placed by automatic annotation (unreviewed entries).

Sub-pathway: D-glyceraldehyde 3-phosphate and glycerone phosphate from D-glucose
Step 2 of 4: glucose-6-phosphate isomerase (EC 5.3.1.9). Genes: pgi (DES31_1878, A0A420XEJ9)
  alpha-D-glucose 6-phosphate = beta-D-fructose 6-phosphate [RHEA:11816]
Step 3 of 4: 6-phosphofructokinase (EC 2.7.1.11). Genes: pfkA (DES31_1748, A0A420XF22)
  beta-D-fructose 6-phosphate + ATP = beta-D-fructose 1,6-bisphosphate + ADP + H(+) [RHEA:16109]
Step 4 of 4: fructose-bisphosphate aldolase (EC 4.1.2.13). Genes: DES31_0827 (A0A420XGJ1)
  beta-D-fructose 1,6-bisphosphate = D-glyceraldehyde 3-phosphate + dihydroxyacetone phosphate [RHEA:14729]

Sub-pathway: D-glyceraldehyde 3-phosphate from glycerone phosphate
Step 1 of 1: triose-phosphate isomerase (EC 5.3.1.1). Genes: tpiA (DES31_1551, A0A420XFC4)
  D-glyceraldehyde 3-phosphate = dihydroxyacetone phosphate [RHEA:18585]

Sub-pathway: pyruvate from D-glyceraldehyde 3-phosphate
Step 2 of 5: phosphoglycerate kinase (EC 2.7.2.3). Genes: pgk (DES31_0828, A0A420XGR0)
  (2R)-3-phosphoglycerate + ATP = (2R)-3-phospho-glyceroyl phosphate + ADP [RHEA:14801]
Step 3 of 5: phosphoglycerate mutase (2,3-diphosphoglycerate-dependent) (EC 5.4.2.11); phosphoglycerate mutase (2,3-diphosphoglycerate-independent) (EC 5.4.2.12). Genes: gpmA (DES31_0615, A0A420XJG7)
  (2R)-2-phosphoglycerate = (2R)-3-phosphoglycerate [RHEA:15901]
Step 4 of 5: phosphopyruvate hydratase (EC 4.2.1.11). Genes: eno (DES31_1793, A0A420XF59)
  (2R)-2-phosphoglycerate = phosphoenolpyruvate + H2O [RHEA:10164]
Step 5 of 5: pyruvate kinase (EC 2.7.1.40). Genes: DES31_0402 (A0A420XIU4)
  pyruvate + ATP = phosphoenolpyruvate + ADP + H(+) [RHEA:18157]

Pathway: glycolysis (carbohydrate degradation) in Otariodibacter oris.
